Organism: Vanilla planifolia
Source: MapMan bin assignment (PLAZA 5.0)

Genes assigned to this bin (1):
- HPP92_017534

MapMan bin: Enzyme classification > EC_1 oxidoreductases > EC_1.18 oxidoreductase acting on iron-sulfur protein as donor
Identifier: 50.1.17
Parent bin: Enzyme classification > EC_1 oxidoreductases
